A KEGG organism pathway
Organism: Henckelia pumila (Eukaryotes > Plants > Eudicots > African violet family)
Genes are placed on KEGG's reference pathway by orthology. The organism may not use every step.
Only part of this genome's gene assignments is listed here.

Reactions:
L-Glutamate <=> Ammonia + 2-Oxoglutarate. L-Glutamate + NAD+ + H2O <=> 2-Oxoglutarate + Ammonia + NADH + H+ (R00243, EC 1.4.1.3). Catalysed by glutamate dehydrogenase (NAD(P)+): 140890923.
L-Glutamine + 2-Oxoglutarate => L-Glutamate. 2 L-Glutamate + NAD+ <=> L-Glutamine + 2-Oxoglutarate + NADH + H+ (R00093, EC 1.4.1.14). Catalysed by glutamate synthase (NADH): 140863322.
L-Glutamate <=> Ammonia + 2-Oxoglutarate. L-Glutamate + NADP+ + H2O <=> 2-Oxoglutarate + Ammonia + NADPH + H+ (R00248, EC 1.4.1.3, 1.4.1.4). Catalysed by glutamate dehydrogenase (NAD(P)+): 140890923; glutamate dehydrogenase (NADP+): 140860059.
L-Glutamate => L-Glutamine. ATP + L-Glutamate + Ammonia <=> ADP + Orthophosphate + L-Glutamine (R00253, EC 6.3.1.2). Catalysed by glutamine synthetase: 140872960, 140879565, 140880902.
L-Glutamine => Ammonia + L-Glutamate. L-Glutamine + H2O <=> L-Glutamate + Ammonia (R00256, EC 6.3.5.5). Catalysed by carbamoyl-phosphate synthase large subunit: 140873632; carbamoyl-phosphate synthase small subunit: 140864466.
L-Glutamine => Carbamoyl phosphate. 2 ATP + L-Glutamine + HCO3- + H2O <=> 2 ADP + Orthophosphate + L-Glutamate + Carbamoyl phosphate (R00575, EC 6.3.5.5). Catalysed by carbamoyl-phosphate synthase large subunit: 140873632; carbamoyl-phosphate synthase small subunit: 140864466.
2-Oxoglutaramate => 2-Oxoglutarate. 2-Oxoglutaramate + H2O <=> 2-Oxoglutarate + Ammonia (R00269, EC 3.5.1.3). Catalysed by omega-amidase: 140871515.
L-Glutamine => D-Glucosamine 6-phosphate. L-Glutamine + D-Fructose 6-phosphate <=> L-Glutamate + D-Glucosamine 6-phosphate (R00768, EC 2.6.1.16). Catalysed by glutamine---fructose-6-phosphate transaminase (isomerizing): 140886590.
(S)-1-Pyrroline-5-carboxylate <=> L-Glutamate. (S)-1-Pyrroline-5-carboxylate + NAD+ + 2 H2O <=> L-Glutamate + NADH + H+ (R00707, EC 1.2.1.88). Catalysed by 1-pyrroline-5-carboxylate dehydrogenase: 140864194.
(S)-1-Pyrroline-5-carboxylate <=> L-Glutamate. (S)-1-Pyrroline-5-carboxylate + NADP+ + 2 H2O <=> L-Glutamate + NADPH + H+ (R00708, EC 1.2.1.88). Catalysed by 1-pyrroline-5-carboxylate dehydrogenase: 140864194.
L-Alanine <=> Pyruvate. L-Alanine + 2-Oxoglutarate <=> Pyruvate + L-Glutamate (R00258, EC 2.6.1.2). Catalysed by alanine transaminase: 140879635; glutamate--glyoxylate aminotransferase: 140871216.
L-Alanine => Pyruvate. L-Alanine + Glyoxylate <=> Pyruvate + Glycine (R00369, EC 2.6.1.44). Catalysed by alanine-glyoxylate transaminase / serine-glyoxylate transaminase / serine-pyruvate transaminase: 140880526; glutamate--glyoxylate aminotransferase: 140871216.
2-Oxosuccinamate => Oxaloacetate. 2-Oxosuccinamate + H2O <=> Oxaloacetate + Ammonia (R00348, EC 3.5.1.3). Catalysed by omega-amidase: 140871515.
L-Aspartate <=> Oxaloacetate. L-Aspartate + 2-Oxoglutarate <=> Oxaloacetate + L-Glutamate (R00355, EC 2.6.1.1). Catalysed by aspartate aminotransferase, chloroplastic: 140875314; aspartate aminotransferase, cytoplasmic: 140867449; aspartate aminotransferase, mitochondrial: 140886804.
L-Aspartate => Oxaloacetate. L-Aspartate + H2O + Oxygen <=> Oxaloacetate + Ammonia + Hydrogen peroxide (R00357, EC 1.4.3.16). Catalysed by L-aspartate oxidase: 140863754.
L-Aspartate => N6-(1,2-Dicarboxyethyl)-AMP. GTP + IMP + L-Aspartate <=> GDP + Orthophosphate + N6-(1,2-Dicarboxyethyl)-AMP (R01135, EC 6.3.4.4). Catalysed by adenylosuccinate synthase: 140887697.
N6-(1,2-Dicarboxyethyl)-AMP => Fumarate. N6-(1,2-Dicarboxyethyl)-AMP <=> Fumarate + AMP (R01083, EC 4.3.2.2). Catalysed by adenylosuccinate lyase: 140886276.
L-Aspartate => N-Carbamoyl-L-aspartate. Carbamoyl phosphate + L-Aspartate <=> Orthophosphate + N-Carbamoyl-L-aspartate (R01397, EC 2.1.3.2). Catalysed by aspartate carbamoyltransferase catalytic subunit: 140870958.
L-Aspartate => N-(L-Arginino)succinate. ATP + L-Citrulline + L-Aspartate <=> AMP + Diphosphate + N-(L-Arginino)succinate (R01954, EC 6.3.4.5). Catalysed by argininosuccinate synthase: 140887014.
N-(L-Arginino)succinate => Fumarate. N-(L-Arginino)succinate <=> Fumarate + L-Arginine (R01086, EC 4.3.2.1). Catalysed by argininosuccinate lyase: 140890931.

Name of this pathway: Alanine, aspartate and glutamate metabolism - Henckelia pumila
KEGG pathway hpum00250
Class: Metabolism > Amino acid metabolism
